Pathway: RNA polymerase - Bartonella alsatica
KEGG pathway bals03020
Organism: Bartonella alsatica (Prokaryotes > Bacteria > Alphaproteobacteria > Bartonella)
The steps and any description are KEGG's general ones. This genome's genes are matched to them by orthology.
Class: Genetic Information Processing > Transcription

[Genes]
* rpoB (HWV54_06490): DNA-directed RNA polymerase subunit beta [K03043; EC 2.7.7.6]
* rpoC (HWV54_06495): DNA-directed RNA polymerase subunit beta' [K03046; EC 2.7.7.6]
* HWV54_00910: DNA-directed RNA polymerase subunit alpha [K03040; EC 2.7.7.6]
* HWV54_05975: DNA-directed RNA polymerase subunit omega [K03060; EC 2.7.7.6]
